Lipopolysaccharide biosynthesis - Paraburkholderia largidicola
KEGG pathway plad00540
Organism: Paraburkholderia largidicola (Prokaryotes > Bacteria > Betaproteobacteria > Paraburkholderia)
Genes are placed on KEGG's reference pathway by orthology. The organism may not use every step.
Only part of this genome's gene assignments is listed here.
Class: Metabolism > Glycan biosynthesis and metabolism

Lipopolysaccharide (LPS) is the major component of the outer membrane of Gram-negative bacteria consisting of three domains: a hydrophobic anchor called lipid A, a non-repeating core oligosaccharide (OS) and a repetitive glycan polymer called O-antigen or O-polysaccharide (O-PS). The enzymes for the biosynthesis of lipid A are well conserved among Gram-negative bacterial species. The core OS connecting lipid A with O-antigen is divided into inner and outer parts. Five core types, K-12 and R1-R4, are identified in Escherichia coli, with the common inner part composed of Kdo (ketodeoxyoctulosonic acid) and Hep (heptose) residues and the outer part made of various sugar residues. O-antigen is the most variable part used for serotyping of pathogenic Escherichia coli, where about 170 types are known. All three domains are involved in toxicity, pathogenicity, antimicrobial resistance and other activities.

KDO2-lipid A biosynthesis, Raetz pathway, LpxL-LpxM type (module M00060, partly present)
Step 1: UDP-N-acetyl-alpha-D-glucosamine => UDP-3-O-(3-hydroxytetradecanoyl)-N-acetylglucosamine. (3R)-3-Hydroxytetradecanoyl-[acyl-carrier protein] + UDP-N-acetyl-alpha-D-glucosamine <=> Acyl-carrier protein + UDP-3-O-(3-hydroxytetradecanoyl)-N-acetylglucosamine (R04567, EC 2.3.1.129). Catalysed by UDP-N-acetylglucosamine acyltransferase: lpxA (PPGU16_12840).
Step 2: UDP-3-O-(3-hydroxytetradecanoyl)-N-acetylglucosamine => UDP-3-O-(3-hydroxytetradecanoyl)-D-glucosamine. UDP-3-O-(3-hydroxytetradecanoyl)-N-acetylglucosamine + H2O <=> UDP-3-O-(3-hydroxytetradecanoyl)-D-glucosamine + Acetate (R04587, EC 3.5.1.108). Catalysed by UDP-3-O-[3-hydroxymyristoyl] N-acetylglucosamine deacetylase: lpxC (PPGU16_28110).
Step 3: UDP-3-O-(3-hydroxytetradecanoyl)-D-glucosamine => UDP-2,3-bis(3-hydroxytetradecanoyl)glucosamine. UDP-3-O-(3-hydroxytetradecanoyl)-D-glucosamine + (3R)-3-Hydroxytetradecanoyl-[acyl-carrier protein] <=> UDP-2,3-bis(3-hydroxytetradecanoyl)glucosamine + Acyl-carrier protein (R04550, EC 2.3.1.191). Catalysed by UDP-3-O-[3-hydroxymyristoyl] glucosamine N-acyltransferase: lpxD (PPGU16_12820).
Step 4: UDP-2,3-bis(3-hydroxytetradecanoyl)glucosamine => Lipid X. UDP-2,3-bis(3-hydroxytetradecanoyl)glucosamine + H2O <=> UMP + Lipid X (R04549, EC 3.6.1.54). Catalysed by UDP-2,3-diacylglucosamine hydrolase: lpxH (PPGU16_12130).
Step 5: UDP-2,3-bis(3-hydroxytetradecanoyl)glucosamine + Lipid X => Lipid A disaccharide. UDP-2,3-bis(3-hydroxytetradecanoyl)glucosamine + Lipid X <=> UDP + Lipid A disaccharide (R04606, EC 2.4.1.182). Catalysed by lipid-A-disaccharide synthase: lpxB (PPGU16_12850).
Step 6: Lipid A disaccharide => 2,3,2'3'-Tetrakis(3-hydroxytetradecanoyl)-D-glucosaminyl-1,6-beta-D-glucosamine 1,4'-bisphosphate. ATP + Lipid A disaccharide <=> ADP + 2,3,2'3'-Tetrakis(3-hydroxytetradecanoyl)-D-glucosaminyl-1,6-beta-D-glucosamine 1,4'-bisphosphate (R04657, EC 2.7.1.130). Catalysed by tetraacyldisaccharide 4'-kinase: lpxK (PPGU16_05740).
Step 7: 2,3,2'3'-Tetrakis(3-hydroxytetradecanoyl)-D-glucosaminyl-1,6-beta-D-glucosamine 1,4'-bisphosphate => 3-Deoxy-D-manno-octulosonyl-lipid IV(A). 2,3,2'3'-Tetrakis(3-hydroxytetradecanoyl)-D-glucosaminyl-1,6-beta-D-glucosamine 1,4'-bisphosphate + CMP-3-deoxy-D-manno-octulosonate <=> 3-Deoxy-D-manno-octulosonyl-lipid IV(A) + CMP (R04658, EC 2.4.99.12). Catalysed by 3-deoxy-D-manno-octulosonic-acid transferase: kdtA (PPGU16_24600).
Step 8: 3-Deoxy-D-manno-octulosonyl-lipid IV(A) => KDO2-lipid IVA. 3-Deoxy-D-manno-octulosonyl-lipid IV(A) + CMP-3-deoxy-D-manno-octulosonate <=> KDO2-lipid IVA + CMP (R05074, EC 2.4.99.13). Catalysed by 3-deoxy-D-manno-octulosonic-acid transferase: kdtA.
Step 9: KDO2-lipid IVA => Lauroyl-KDO2-lipid IV(A). Reaction R05146.
Step 10: Lauroyl-KDO2-lipid IV(A) => KDO2-lipid A. Reaction R05075.

Further reactions
3-Deoxy-D-manno-octulosonyl-lipid IV(A) + CMP-3-deoxy-D-manno-octulosonate <=> Di[3-deoxy-D-manno-octulosonyl]-lipid IV(A) + CMP (R06285, EC 2.4.99.13). Catalysed by 3-deoxy-D-manno-octulosonic-acid transferase: kdtA.

Other genes on the map
waaF (PPGU16_04890): lipopolysaccharide heptosyltransferase II [K02843; EC 2.4.99.24]
